Gut microbiome atlas model msp_1238: Selenocompound metabolism
Organism: unclassified Oscillibacter (metagenomic species pangenome msp_1238)
4 reactions.
The model file names no subsystems; reactions are grouped by the subsystem or pathway that their identifiers have in BiGG, VMH, KEGG or MetaCyc, so a group may be only a fragment of its pathway.

- H2O + Selenomethionine ⇌ NH3 + 2-Oxobutyrate + Methaneselenol in the cytosol. Selenomethionine methanethiol-lyase (deaminating) (EC 4.4.1.11), no gene assigned.
- H2O + Selenocystathionine → NH3 + Pyruvate + Selenohomocysteine in the cytosol. Selenocystathionine L-homocysteine-lyase (deaminating) (EC 4.4.1.8), no gene assigned.
- 3 NADPH + 3 H+ + Selenite → 3 H2O + 3 NADP + Selenide in the cytosol. Hydrogen selenide:NADP+ oxidoreductase (EC 1.8.1.-), no gene assigned.
- H2O + ATP + Selenide ⇌ Phosphate + AMP + 2 H+ + Selenophosphate in the cytosol. ATP:selenide, water phosphotransferase (EC 2.7.9.3), no gene assigned.